Phosphatidylinositol phosphate biosynthesis in Geococcyx californianus

Class: Phospholipid metabolism. Proteins placed by automatic annotation (unreviewed entries).

Member: phosphatidylinositol-4,5-bisphosphate 3-kinase (EC 2.7.1.153). Genes: Pik3cg_0 (GEOCAL_R11632, A0A7K4IT15)
  a 1,2-diacyl-sn-glycero-3-phospho-(1D-myo-inositol-4,5-bisphosphate) + ATP = a 1,2-diacyl-sn-glycero-3-phospho-(1D-myo-inositol-3,4,5-trisphosphate) + ADP + H(+) [RHEA:21292]
Member: phosphatidylinositol-4,5-bisphosphate 3-kinase (EC 2.7.1.153); phosphatidylinositol 3-kinase (EC 2.7.1.137). Genes: Pik3cd (GEOCAL_R01440, A0A7K4IXW4)
  a 1,2-diacyl-sn-glycero-3-phospho-(1D-myo-inositol-4,5-bisphosphate) + ATP = a 1,2-diacyl-sn-glycero-3-phospho-(1D-myo-inositol-3,4,5-trisphosphate) + ADP + H(+) [RHEA:21292]
  1-octadecanoyl-2-(5Z,8Z,11Z,14Z)-eicosatetraenoyl-sn-glycero-3-phospho-1D-myo-inositol 4,5-bisphosphate + ATP = 1-octadecanoyl-2-(5Z,8Z,11Z,14Z-eicosatetraenoyl)-sn-glycero-3-phospho-(1D-myo-inositol 3,4,5-triphosphate) + ADP + H(+) [RHEA:43396]
  a 1,2-diacyl-sn-glycero-3-phospho-(1D-myo-inositol) + ATP = a 1,2-diacyl-sn-glycero-3-phospho-(1D-myo-inositol-3-phosphate) + ADP + H(+) [RHEA:12709]
